Histidine metabolism - Lentilactobacillus curieae
KEGG pathway lcu00340
Organism: Lentilactobacillus curieae (Prokaryotes > Bacteria > Bacilli > Lentilactobacillus)
Genes are placed on KEGG's reference pathway by orthology. The organism may not use every step.
Class: Metabolism > Amino acid metabolism

## Histidine biosynthesis, PRPP => histidine (module M00026, partly present)
(1) 5-Phospho-alpha-D-ribose 1-diphosphate <=> 1-(5-Phospho-D-ribosyl)-ATP. 1-(5-Phospho-D-ribosyl)-ATP + Diphosphate <=> ATP + 5-Phospho-alpha-D-ribose 1-diphosphate (R01071, EC 2.4.2.17). Catalysed by ATP phosphoribosyltransferase: PL11_000720; ATP phosphoribosyltransferase regulatory subunit: PL11_000725.
(2) 1-(5-Phospho-D-ribosyl)-ATP => Phosphoribosyl-AMP. Reaction R04035. No gene is listed for this step.
(3) Phosphoribosyl-AMP => 5-(5-Phospho-D-ribosylaminoformimino)-1-(5-phosphoribosyl)-imidazole-4-carboxamide. Reaction R04037. No gene is listed for this step.
(4) 5-(5-Phospho-D-ribosylaminoformimino)-1-(5-phosphoribosyl)-imidazole-4-carboxamide <=> N-(5'-Phospho-D-1'-ribulosylformimino)-5-amino-1-(5''-phospho-D-ribosyl)-4-imidazolecarboxamide (R04640, EC 5.3.1.16). Catalysed by phosphoribosylformimino-5-aminoimidazole carboxamide ribotide isomerase: PL11_000705.
(5) N-(5'-Phospho-D-1'-ribulosylformimino)-5-amino-1-(5''-phospho-D-ribosyl)-4-imidazolecarboxamide => D-erythro-1-(Imidazol-4-yl)glycerol 3-phosphate. N-(5'-Phospho-D-1'-ribulosylformimino)-5-amino-1-(5''-phospho-D-ribosyl)-4-imidazolecarboxamide + L-Glutamine <=> D-erythro-1-(Imidazol-4-yl)glycerol 3-phosphate + 1-(5'-Phosphoribosyl)-5-amino-4-imidazolecarboxamide + L-Glutamate (R04558, EC 4.3.2.10). Catalysed by imidazole glycerol-phosphate synthase subunit HisF: PL11_000700; imidazole glycerol-phosphate synthase subunit HisH: PL11_000710.
(6) D-erythro-1-(Imidazol-4-yl)glycerol 3-phosphate => 3-(Imidazol-4-yl)-2-oxopropyl phosphate. D-erythro-1-(Imidazol-4-yl)glycerol 3-phosphate <=> 3-(Imidazol-4-yl)-2-oxopropyl phosphate + H2O (R03457, EC 4.2.1.19). Catalysed by imidazoleglycerol-phosphate dehydratase: hisB (PL11_000715).
(7) 3-(Imidazol-4-yl)-2-oxopropyl phosphate <=> L-Histidinol phosphate. L-Histidinol phosphate + 2-Oxoglutarate <=> 3-(Imidazol-4-yl)-2-oxopropyl phosphate + L-Glutamate (R03243, EC 2.6.1.9). Catalysed by histidinol-phosphate aminotransferase: PL11_000690.
(8) L-Histidinol phosphate => L-Histidinol. L-Histidinol phosphate + H2O <=> L-Histidinol + Orthophosphate (R03013, EC 3.1.3.15). Catalysed by histidinol-phosphatase (PHP family): PL11_000730.
(9) L-Histidinol => L-Histidinal. L-Histidinol + NAD+ <=> L-Histidinal + NADH + H+ (R03012, EC 1.1.1.23). Catalysed by histidinol dehydrogenase: PL11_001120.
(10) L-Histidinal => L-Histidine. L-Histidinal + H2O + NAD+ <=> L-Histidine + NADH + H+ (R01163, EC 1.1.1.23). Catalysed by histidinol dehydrogenase: PL11_001120.

## Further reactions
  L-Glutamate + L-Cysteine => gamma-L-Glutamyl-L-cysteine. ATP + L-Glutamate + L-Cysteine <=> ADP + Orthophosphate + gamma-L-Glutamyl-L-cysteine (R00894, EC 6.3.2.2). Catalysed by glutamate---cysteine ligase: PL11_000900.
  Urocanate => Dihydrourocanate. Dihydrourocanate + Acceptor <=> Urocanate + Reduced acceptor (R10330, EC 1.3.99.33). Catalysed by urocanate reductase: PL11_000170.
